Reactions with no subsystem in Clostridium leptum DSM 753
Subsystem of AGORA2 Clostridium leptum DSM 753, a genome-scale metabolic model of Clostridium leptum DSM 753, version 2.01. It holds 4 reactions and 2 genes.

reaction | equation | compartment | EC | gene rule | PMID
HYD4: hydrogen:ferredoxin oxidoreductase | Reduced ferredoxin -> Oxidized ferredoxin + Hydrogen | cytosol | 1.12.7.2 | - | -
NTRIR2x: nitrite Reductase (NADH) | 5 H+ + 3 NADH + Nitrite -> 2 H2O + 3 NAD+ + Ammonium | cytosol | 1.7.1.15 | 428125.8.724_53.peg or 428125.8.725_54.peg | -
NTRIR2y: Nitrite reductase (NADP) | 5 H+ + 3 NADPH + Nitrite -> 2 H2O + 3 NADP+ + Ammonium | cytosol | 1.7.1.4 | 428125.8.724_53.peg or 428125.8.725_54.peg | -
biomass525 | 0.0078094 acyl carrier protein + 0.092476 Peptidoglycan polymer (n subunits) + 0.50006 L-alanine + 0.0078094 S-Adenosyl-L-methionine + 0.28827 L-arginine + 0.23468 L-asparagine + 0.23468 L-aspartate + 40.1701 ATP + 0.0078094 calcium(2+) + 0.0078094 Chloride + 0.0078094 CoA + 0.0078094 Co2+ + 0.12988 CTP + 0.0078094 Cu2+ + 0.08898 L-cysteine + 0.011747 dATP + 0.011747 dCTP + 0.011747 dGTP + DNA replication + 0.011747 dTTP + 0.0078094 FAD + 0.0078094 Fe2+ + 0.0078094 Fe3+ + 0.25601 L-glutamine + 0.25601 L-glutamate + 0.5958 Glycine + 0.001806 glycerol teichoic acid (n=45), linked, unsubstituted + 0.001806 glycerol teichoic acid (n=45), linked, D-ala substituted + 0.001806 glycerol teichoic acid (n=45), linked, glucose substituted + 0.2091 GTP + 34.7965 H2O + 0.092623 L-histidine + 0.28255 L-isoleucine + 0.0078094 potassium + 0.43866 L-leucine + 0.33355 L-lysine + 0.14934 L-methionine + 0.0078094 magnesium + 0.0078094 Mn2+ + 0.0078094 NAD+ + 0.0078094 NADP+ + 0.18056 L-phenylalanine + 0.21543 L-proline + Protein biosynthesis + 0.0078094 Pyridoxal 5-phosphate + 0.0078094 Riboflavin + RNA transcription + 0.2097 L-serine + 0.0078094 sulfate + 0.001885 minor teichoic acid (acetylgalactosamine glucose phosphate, n=30) + 0.24665 L-threonine + 0.055157 L-tryptophan + 0.13425 L-tyrosine + 0.092476 Undecaprenyl diphosphate + 0.001806 UDP-D-glucuronate + 0.14027 UTP + 0.4116 L-valine + 0.0078094 Zinc -> 0.092476 Peptidoglycan polymer (n-1 subunits) + 40 ADP + 0.0078094 apoprotein + Produced biomass + 40 H+ + 39.9922 phosphate + 0.6024 Diphosphate | cytosol | - | - | -

Genes: 428125.8.724_53.peg, 428125.8.725_54.peg